EMBL GEMs Clostridium tetanomorphum DSM 665: Lipids
Organism: Clostridium tetanomorphum DSM 665
4 reactions and 2 genes.
The model file names no subsystems; reactions are grouped by the subsystem or pathway that their identifiers have in BiGG, VMH, KEGG or MetaCyc, so a group may be only a fragment of its pathway.

reaction | equation | compartment | EC | gene rule | PMID
ACACT5r_1: Acetyl CoA C acyltransferase  decanoyl CoA | Acetyl-CoA + Decanoyl CoA <-> 3-Oxododecanoyl-CoA + CoA | cytosol | 2.3.1.16 | - | -
ACACT6r_1: Acetyl CoA C acyltransferase  dodecanoyl CoA | Acetyl-CoA + Dodecanoyl CoA n C120CoA <-> 3-Oxotetradecanoyl-CoA + CoA | cytosol | - | - | -
ACOAD4_1: Acyl CoA dehydrogenase  decanoyl CoA | NAD+ + Decanoyl CoA <-> Trans-Dec-2-enoyl-CoA + H+ + NADH | cytosol | 1.1.1, 1.3.99.3 | WP_035145150.1 or WP_085059172.1 | -
ACOAD5_1: Acyl CoA dehydrogenase  dodecanoyl CoA | NAD+ + Dodecanoyl CoA n C120CoA <-> H+ + NADH + Trans Dodec 2 enoyl CoA | cytosol | - | WP_035145150.1 or WP_085059172.1 | -